bglap
Organism: Danio rerio
Protein name: Osteocalcin (Fragment)

Receptors in cell-cell communication lists:
- gpr158a: listed by ConnectomeDB2025; inferred from the human pair; PMID 28851741
- gpr37a: listed by ConnectomeDB2025; inferred from the human pair; PMID 34678058
- gprc6a (G protein-coupled receptor family C group 6 member A): listed by ConnectomeDB2025; inferred from the human pair; PMID 27673554